Pentose phosphate pathway in Wolinella succinogenes DSM 1740

Genome GCF_000196135.1 (Campylobacterota); 4 of 8 orthologous groups present.

- Rpe, Ribulose-5-phosphate 3-epimerase (COG0036; EC 5.1.3.1): WS_RS01095 (WP_011138177.1, 213 aa)
  D-ribulose 5-phosphate = D-xylulose 5-phosphate
- RpiB, Ribose 5-phosphate isomerase B (COG0698; EC 5.3.1.6): WS_RS06435 (WP_011139205.1, 143 aa)
  aldehydo-D-ribose 5-phosphate = D-ribulose 5-phosphate
- TktA, Transketolase (COG0021; EC 2.2.1.1): WS_RS02750 (WP_011138495.1, 651 aa)
  D-sedoheptulose 7-phosphate + D-glyceraldehyde 3-phosphate = aldehydo-D-ribose 5-phosphate + D-xylulose 5-phosphate
- TalB, Transaldolase (COG0176; EC 2.2.1.2): WS_RS09810 (WP_011139861.1, 328 aa)
  D-sedoheptulose 7-phosphate + D-glyceraldehyde 3-phosphate = D-erythrose 4-phosphate + beta-D-fructose 6-phosphate
Not found in this genome: Zwf (COG0364), Pgl (COG0363), Gnd (COG0362), RpiA (COG0120)
